# O-Antigen nucleotide sugar biosynthesis - Acaryochloris marina
KEGG pathway amr00541
Organism: Acaryochloris marina (Prokaryotes > Bacteria > Cyanobacteriota > Acaryochloris)
Genes are placed on KEGG's reference pathway by orthology. The organism may not use every step.
Class: Metabolism > Glycan biosynthesis and metabolism

[dTDP-L-Rha biosynthesis, Glc-1P => dTDP-L-Rha (module M00793, complete in this genome)]
1. D-Glucose 1-phosphate => dTDP-glucose. dTTP + D-Glucose 1-phosphate <=> Diphosphate + dTDP-glucose (R02328, EC 2.7.7.24). Catalysed by glucose-1-phosphate thymidylyltransferase: rfbA (AM1_0404).
2. dTDP-glucose => dTDP-4-oxo-6-deoxy-D-glucose. dTDP-glucose <=> dTDP-4-oxo-6-deoxy-D-glucose + H2O (R06513, EC 4.2.1.46). Catalysed by dTDP-glucose 4,6-dehydratase: rfbB (AM1_0405).
3. dTDP-4-oxo-6-deoxy-D-glucose <=> dTDP-4-dehydro-beta-L-rhamnose (R06514, EC 5.1.3.13). Catalysed by dTDP-4-dehydrorhamnose 3,5-epimerase: rfbC (AM1_2190), rfbC (AM1_0403).
4. dTDP-4-dehydro-beta-L-rhamnose => dTDP-L-rhamnose. dTDP-L-rhamnose + NADP+ <=> dTDP-4-dehydro-beta-L-rhamnose + NADPH + H+ (R02777, EC 1.1.1.133). Catalysed by dTDP-4-dehydrorhamnose reductase: rfbD (AM1_0803), rmlD (AM1_4819).

[GDP-L-Fuc biosynthesis, GDP-Man => GDP-L-Fuc (module M01016, complete in this genome)]
1. GDP-mannose => GDP-4-dehydro-6-deoxy-D-mannose. GDP-mannose <=> GDP-4-dehydro-6-deoxy-D-mannose + H2O (R00888, EC 4.2.1.47). Catalysed by GDPmannose 4,6-dehydratase: gmd (AM1_5749).
2. GDP-4-dehydro-6-deoxy-D-mannose => GDP-L-fucose. GDP-L-fucose + NADP+ <=> GDP-4-dehydro-6-deoxy-D-mannose + NADPH + H+ (R05692, EC 1.1.1.271). Catalysed by GDP-L-fucose synthase: AM1_3968.

[CDP-Tyv biosynthesis, Glc-1P => CDP-Par => CDP-Tyv (module M01029, partly present)]
1. D-Glucose 1-phosphate <=> CDP-glucose. CTP + D-Glucose 1-phosphate <=> Diphosphate + CDP-glucose (R00956, EC 2.7.7.33). Catalysed by glucose-1-phosphate cytidylyltransferase: rfbF (AM1_2188).
2. CDP-glucose => CDP-4-dehydro-6-deoxy-D-glucose. CDP-glucose <=> CDP-4-dehydro-6-deoxy-D-glucose + H2O (R02426, EC 4.2.1.45). Catalysed by CDP-glucose 4,6-dehydratase: AM1_2189.
3. CDP-4-dehydro-6-deoxy-D-glucose => CDP-4-dehydro-3,6-dideoxy-D-glucose. Reaction R03391 or R03392. No gene is listed for this step.
4. CDP-4-dehydro-3,6-dideoxy-D-glucose => CDP-3,6-dideoxy-D-glucose. Reaction R04265. No gene is listed for this step.
5. CDP-3,6-dideoxy-D-glucose <=> CDP-3,6-dideoxy-D-mannose (R04266, EC 5.1.3.10). Catalysed by CDP-paratose 2-epimerase: AM1_G0129.

[Further reactions]
UDP-glucose => UDP-glucuronate. UDP-glucose + H2O + 2 NAD+ <=> UDP-glucuronate + 2 NADH + 2 H+ (R00286, EC 1.1.1.22). Catalysed by UDPglucose 6-dehydrogenase: tuaD (AM1_2366).
UDP-N-acetyl-alpha-D-glucosamine => UDP-N-acetyl-2-amino-2-deoxy-D-glucuronate. UDP-N-acetyl-alpha-D-glucosamine + 2 NAD+ + H2O <=> UDP-N-acetyl-2-amino-2-deoxy-D-glucuronate + 2 NADH + 2 H+ (R00421, EC 1.1.1.136). Catalysed by UDP-N-acetyl-D-glucosamine dehydrogenase: AM1_5761, AM1_3625.
UDP-2-acetamido-3-amino-2,3-dideoxy-alpha-D-glucuronate => UDP-2,3-diacetamido-2,3-dideoxy-alpha-D-glucuronate. Acetyl-CoA + UDP-2-acetamido-3-amino-2,3-dideoxy-alpha-D-glucuronate <=> CoA + UDP-2,3-diacetamido-2,3-dideoxy-alpha-D-glucuronate (R10100, EC 2.3.1.201). Catalysed by UDP-2-acetamido-3-amino-2,3-dideoxy-glucuronate N-acetyltransferase: AM1_3623.
UDP-N-acetyl-alpha-D-glucosamine <=> UDP-N-acetyl-D-mannosamine (R00420, EC 5.1.3.14). Catalysed by UDP-N-acetylglucosamine 2-epimerase (non-hydrolysing): wecB (AM1_3118).
N-Acetyl-alpha-D-glucosamine 1-phosphate => UDP-N-acetyl-alpha-D-glucosamine. UTP + N-Acetyl-alpha-D-glucosamine 1-phosphate <=> Diphosphate + UDP-N-acetyl-alpha-D-glucosamine (R00416, EC 2.7.7.23). Catalysed by bifunctional UDP-N-acetylglucosamine pyrophosphorylase / glucosamine-1-phosphate N-acetyltransferase: glmU (AM1_4868).

[Other genes on the map]
AM1_5762: NAD dependent epimerase/dehydratase protein [K01784; EC 5.1.3.2]
galE (AM1_5577): UDP-glucose 4-epimerase [K01784; EC 5.1.3.2]
AM1_2191: NAD dependent epimerase/dehydratase, putative [K01784; EC 5.1.3.2]
AM1_3609: NDP-sugar dehydratase or epimerase/NAD binding domain 4, putative [K01784; EC 5.1.3.2]
AM1_4473: NAD-dependent epimerase/dehydratase family protein, putative [K01784; EC 5.1.3.2]
AM1_0393: NAD-dependent epimerase/dehydratase family protein, putative [K08679; EC 5.1.3.6]
AM1_5743: mannose-6-phosphate isomerase [K01809; EC 5.3.1.8]
AM1_1415: mannose-6-phosphate isomerase [K01809; EC 5.3.1.8]

[Modules complete in this genome]
CMP-KDO biosynthesis, ribulose-5P => CMP-KDO (M00063)
dTDP-L-Rha biosynthesis, Glc-1P => dTDP-L-Rha (M00793)
GDP-L-Fuc biosynthesis, GDP-Man => GDP-L-Fuc (M01016)
